Alanine, aspartate and glutamate metabolism - Sinomonas atrocyanea
KEGG pathway satk00250
Organism: Sinomonas atrocyanea (Prokaryotes > Bacteria > Actinomycetota > Sinomonas)
Genes are placed on KEGG's reference pathway by orthology. The organism may not use every step.
Class: Metabolism > Amino acid metabolism

GABA (gamma-Aminobutyrate) shunt (module M00027, complete in this genome)
1. L-Glutamate => 4-Aminobutanoate. L-Glutamate <=> 4-Aminobutanoate + CO2 (R00261, EC 4.1.1.15). Catalysed by glutamate decarboxylase: SA2016_3180.
2. 4-Aminobutanoate <=> Succinate semialdehyde. 4-Aminobutanoate + 2-Oxoglutarate <=> Succinate semialdehyde + L-Glutamate (R01648, EC 2.6.1.19). Catalysed by 4-aminobutyrate aminotransferase / (S)-3-amino-2-methylpropionate transaminase / 5-aminovalerate transaminase: SA2016_3142, SA2016_3562.
3. Succinate semialdehyde => Succinate. Succinate semialdehyde + NAD+ + H2O <=> Succinate + NADH + H+ (R00713, EC 1.2.1.16). Catalysed by succinate-semialdehyde dehydrogenase / glutarate-semialdehyde dehydrogenase: SA2016_0491, SA2016_0900, SA2016_1456, SA2016_2189, SA2016_2257, SA2016_3444. Alternatively: Succinate semialdehyde + NADP+ + H2O <=> Succinate + NADPH + H+ (R00714, EC 1.2.1.16, 1.2.1.79). Catalysed by succinate-semialdehyde dehydrogenase / glutarate-semialdehyde dehydrogenase: SA2016_0491, SA2016_0900, SA2016_1456, SA2016_2189, SA2016_2257, SA2016_3444.

Further reactions
L-Glutamate <=> Ammonia + 2-Oxoglutarate. L-Glutamate + NAD+ + H2O <=> 2-Oxoglutarate + Ammonia + NADH + H+ (R00243, EC 1.4.1.2). Catalysed by glutamate dehydrogenase: SA2016_2629.
L-Glutamate <=> Ammonia + 2-Oxoglutarate. L-Glutamate + NADP+ + H2O <=> 2-Oxoglutarate + Ammonia + NADPH + H+ (R00248, EC 1.4.1.13). Catalysed by glutamate synthase (NADPH) large chain: SA2016_1928; glutamate synthase (NADPH) small chain: SA2016_1929.
L-Glutamine + 2-Oxoglutarate => L-Glutamate. 2 L-Glutamate + NADP+ <=> L-Glutamine + 2-Oxoglutarate + NADPH + H+ (R00114, EC 1.4.1.13). Catalysed by glutamate synthase (NADPH) large chain: SA2016_1928; glutamate synthase (NADPH) small chain: SA2016_1929.
L-Glutamate => L-Glutamine. ATP + L-Glutamate + Ammonia <=> ADP + Orthophosphate + L-Glutamine (R00253, EC 6.3.1.2). Catalysed by glutamine synthetase: SA2016_1832, SA2016_1835.
L-Glutamine => Ammonia + L-Glutamate. L-Glutamine + H2O <=> L-Glutamate + Ammonia (R00256, EC 3.5.1.2, 6.3.5.5). Catalysed by glutaminase: SA2016_3400; carbamoyl-phosphate synthase large subunit: SA2016_2142; carbamoyl-phosphate synthase small subunit: SA2016_2143; phosphoribosylformylglycinamidine synthase subunit PurQ / glutaminase: SA2016_0511.
L-Glutamine => Carbamoyl phosphate. 2 ATP + L-Glutamine + HCO3- + H2O <=> 2 ADP + Orthophosphate + L-Glutamate + Carbamoyl phosphate (R00575, EC 6.3.5.5). Catalysed by carbamoyl-phosphate synthase large subunit: SA2016_2142; carbamoyl-phosphate synthase small subunit: SA2016_2143.
L-Glutamine => D-Glucosamine 6-phosphate. L-Glutamine + D-Fructose 6-phosphate <=> L-Glutamate + D-Glucosamine 6-phosphate (R00768, EC 2.6.1.16). Catalysed by glutamine---fructose-6-phosphate transaminase (isomerizing): SA2016_0459, SA2016_2949.
L-Glutamine => 5-Phosphoribosylamine. 5-Phosphoribosylamine + Diphosphate + L-Glutamate <=> L-Glutamine + 5-Phospho-alpha-D-ribose 1-diphosphate + H2O (R01072, EC 2.4.2.14). Catalysed by amidophosphoribosyltransferase: SA2016_3348.
(S)-1-Pyrroline-5-carboxylate <=> L-Glutamate. (S)-1-Pyrroline-5-carboxylate + NAD+ + 2 H2O <=> L-Glutamate + NADH + H+ (R00707, EC 1.2.1.88). Catalysed by RHH-type transcriptional regulator, proline utilization regulon repressor / proline dehydrogenase / delta 1-pyrroline-5-carboxylate dehydrogenase: SA2016_0228.
(S)-1-Pyrroline-5-carboxylate <=> L-Glutamate. (S)-1-Pyrroline-5-carboxylate + NADP+ + 2 H2O <=> L-Glutamate + NADPH + H+ (R00708, EC 1.2.1.88). Catalysed by RHH-type transcriptional regulator, proline utilization regulon repressor / proline dehydrogenase / delta 1-pyrroline-5-carboxylate dehydrogenase: SA2016_0228.
L-Alanine <=> Pyruvate. L-Alanine + 2-Oxoglutarate <=> Pyruvate + L-Glutamate (R00258, EC 2.6.1.2). Catalysed by alanine-synthesizing transaminase: SA2016_2763.
Pyruvate => L-Alanine. L-Alanine + NAD+ + H2O <=> Pyruvate + Ammonia + NADH + H+ (R00396, EC 1.4.1.1). Catalysed by alanine dehydrogenase: SA2016_3650.
L-Alanine => Pyruvate. L-Alanine + Glyoxylate <=> Pyruvate + Glycine (R00369, EC 2.6.1.44). Catalysed by alanine-glyoxylate transaminase / serine-glyoxylate transaminase / serine-pyruvate transaminase: SA2016_3733.
L-Aspartate <=> Oxaloacetate. L-Aspartate + 2-Oxoglutarate <=> Oxaloacetate + L-Glutamate (R00355, EC 2.6.1.1). Catalysed by aspartate aminotransferase: SA2016_2108, SA2016_3048.
L-Aspartate => Oxaloacetate. L-Aspartate + H2O + Oxygen <=> Oxaloacetate + Ammonia + Hydrogen peroxide (R00357, EC 1.4.3.16). Catalysed by L-aspartate oxidase: SA2016_2467.
L-Asparagine => L-Aspartate. L-Asparagine + H2O <=> L-Aspartate + Ammonia (R00485, EC 3.5.1.1). Catalysed by L-asparaginase: SA2016_3979.
L-Aspartate => Fumarate. L-Aspartate <=> Fumarate + Ammonia (R00490, EC 4.3.1.1). Catalysed by aspartate ammonia-lyase: SA2016_2461.
L-Aspartate <=> D-Aspartate (R00491, EC 5.1.1.13). Catalysed by aspartate racemase: SA2016_0875.
L-Aspartate <=> L-Asparagine. ATP + L-Aspartate + L-Glutamine + H2O <=> AMP + Diphosphate + L-Asparagine + L-Glutamate (R00578, EC 6.3.5.4). Catalysed by asparagine synthase (glutamine-hydrolysing): SA2016_2178.
L-Aspartate => N6-(1,2-Dicarboxyethyl)-AMP. GTP + IMP + L-Aspartate <=> GDP + Orthophosphate + N6-(1,2-Dicarboxyethyl)-AMP (R01135, EC 6.3.4.4). Catalysed by adenylosuccinate synthase: SA2016_0484.
N6-(1,2-Dicarboxyethyl)-AMP => Fumarate. N6-(1,2-Dicarboxyethyl)-AMP <=> Fumarate + AMP (R01083, EC 4.3.2.2). Catalysed by adenylosuccinate lyase: SA2016_3723.
L-Aspartate => N-Carbamoyl-L-aspartate. Carbamoyl phosphate + L-Aspartate <=> Orthophosphate + N-Carbamoyl-L-aspartate (R01397, EC 2.1.3.2). Catalysed by aspartate carbamoyltransferase catalytic subunit: SA2016_2146.
L-Aspartate => N-(L-Arginino)succinate. ATP + L-Citrulline + L-Aspartate <=> AMP + Diphosphate + N-(L-Arginino)succinate (R01954, EC 6.3.4.5). Catalysed by argininosuccinate synthase: SA2016_1735.
N-(L-Arginino)succinate => Fumarate. N-(L-Arginino)succinate <=> Fumarate + L-Arginine (R01086, EC 4.3.2.1). Catalysed by argininosuccinate lyase: SA2016_1736.

Modules complete in this genome
GABA (gamma-Aminobutyrate) shunt (M00027)
